Pathway: Homologous recombination - Melaminivora jejuensis
KEGG pathway mje03440
Organism: Melaminivora jejuensis (Prokaryotes > Bacteria > Betaproteobacteria > Melaminivora)
Projected from a reference pathway through KEGG orthologs, so not all of it need apply to this organism.
Class: Genetic Information Processing > Replication and repair

Homologous recombination (HR) is essential for the accurate repair of DNA double-strand breaks (DSBs), potentially lethal lesions. HR takes place in the late S-G2 phase of the cell cycle and involves the generation of a single-stranded region of DNA, followed by strand invasion, formation of a Holliday junction, DNA synthesis using the intact strand as a template, branch migration and resolution. It is investigated that RecA/Rad51 family proteins play a central role. The breast cancer susceptibility protein Brca2 and the RecQ helicase BLM (Bloom syndrome mutated) are tumor suppressors that maintain genome integrity, at least in part, through HR.

[Genes]
- recJ (LVC68_13425): single-stranded-DNA-specific exonuclease RecJ [K07462; EC 3.1.-.-]
- ssb (LVC68_15630): single-stranded DNA-binding protein [K03111]
- recO (LVC68_11785): DNA repair protein RecO [K03584]
- recR (LVC68_11995): recombination mediator RecR [K06187]
- recA (LVC68_16130): recombinase RecA [K03553]
- polA (LVC68_12980): DNA polymerase I [K02335; EC 2.7.7.7]
- ruvA (LVC68_02415): Holliday junction branch migration protein RuvA [K03550]
- ruvB (LVC68_02440): Holliday junction branch migration DNA helicase RuvB [K03551; EC 5.6.2.4]
- ruvC (LVC68_03150): crossover junction endodeoxyribonuclease RuvC [K01159; EC 3.1.21.10]
- recG (LVC68_01800): ATP-dependent DNA helicase RecG [K03655; EC 5.6.2.4]
- LVC68_08595: DEAD/DEAH box helicase [K03655; EC 5.6.2.4]
- LVC68_11240: DEAD/DEAH box helicase [K03655; EC 5.6.2.4]
- dnaE (LVC68_06975): DNA polymerase III subunit alpha [K02337; EC 2.7.7.7]
- dnaN (LVC68_15865): DNA polymerase III subunit beta [K02338; EC 2.7.7.7]
- dnaX (LVC68_12005): DNA polymerase III subunit gamma/tau [K02343; EC 2.7.7.7]
- holA (LVC68_15500): DNA polymerase III subunit delta [K02340; EC 2.7.7.7]
- LVC68_06775: DNA polymerase III subunit delta' [K02341; EC 2.7.7.7]
- LVC68_02805: 3'-5' exonuclease [K02342; EC 2.7.7.7]
- LVC68_03915: DNA polymerase III subunit epsilon [K02342; EC 2.7.7.7]
- dnaQ (LVC68_10040): DNA polymerase III subunit epsilon [K02342; EC 2.7.7.7]
- LVC68_07690: DNA polymerase III subunit chi [K02339; EC 2.7.7.7]
- priA (LVC68_15235): primosomal protein N' [K04066; EC 5.6.2.4]
- priB (LVC68_11550): primosomal replication protein N [K02686]
